Protein lipoylation via endogenous pathway in Prosthecobacter dejongeii

Class: Protein modification. Proteins placed by automatic annotation (unreviewed entries).

Sub-pathway: protein N(6)-(lipoyl)lysine from octanoyl-[acyl-carrier-protein]
Step 2 of 2: lipoyl synthase (EC 2.8.1.8). Genes: lipA (HNQ64_001585, A0A7W7YJH0)
  [[Fe-S] cluster scaffold protein carrying a second [4Fe-4S](2+) cluster] + N(6)-octanoyl-L-lysyl-[protein] + 2 oxidized [2Fe-2S]-[ferredoxin] + 2 S-adenosyl-L-methionine + 4 H(+) = [[Fe-S] cluster scaffold protein] + N(6)-[(R)-dihydrolipoyl]-L-lysyl-[protein] + 4 Fe(3+) + 2 hydrogen sulfide + 2 5'-deoxyadenosine + 2 L-methionine + 2 reduced [2Fe-2S]-[ferredoxin] [RHEA:16585]
